IMP biosynthesis via salvage pathway in Mesorhizobium amorphae CCNWGS0123

Class: Purine metabolism. Proteins placed by automatic annotation (unreviewed entries).

Sub-pathway: IMP from hypoxanthine
Step 1 of 1: hypoxanthine phosphoribosyltransferase (EC 2.4.2.8). Genes: MEA186_03879 (G6Y4B7)
  IMP + diphosphate = hypoxanthine + 5-phospho-alpha-D-ribose 1-diphosphate [RHEA:17973]
  GMP + diphosphate = guanine + 5-phospho-alpha-D-ribose 1-diphosphate [RHEA:25424]
